AMP biosynthesis via de novo pathway in Aspergillus fumigatus Af293

Class: Purine metabolism. Proteins placed by automatic annotation (unreviewed entries).

Sub-pathway: AMP from IMP
Step 2 of 2: adenylosuccinate lyase (EC 4.3.2.2). Genes: AFUA_2G11940 (Q4X0X7)
  N(6)-(1,2-dicarboxyethyl)-AMP = fumarate + AMP [RHEA:16853]
  (2S)-2-[5-amino-1-(5-phospho-beta-D-ribosyl)imidazole-4-carboxamido]succinate = 5-amino-1-(5-phospho-beta-D-ribosyl)imidazole-4-carboxamide + fumarate [RHEA:23920]
